Pinene, camphor and geraniol degradation - Janibacter alittae
KEGG pathway jai00907
Organism: Janibacter alittae (Prokaryotes > Bacteria > Actinomycetota > Janibacter)
Derived from the reference map by orthology, which does not show that the pathway is active here.
Only part of this genome's gene assignments is listed here.
Class: Metabolism > Metabolism of terpenoids and polyketides

Reactions
* (2E)-5-Methylhexa-2,4-dienoyl-CoA => 3-Hydroxy-5-methylhex-4-enoyl-CoA. (2E)-5-Methylhexa-2,4-dienoyl-CoA + H2O <=> 3-Hydroxy-5-methylhex-4-enoyl-CoA (R08093, EC 4.2.1.17). Catalysed by enoyl-CoA hydratase: V1351_04485.
* cis-2-Methyl-5-isopropylhexa-2,5-dienoyl-CoA => 3-Hydroxy-2,6-dimethyl-5-methylene-heptanoyl-CoA. cis-2-Methyl-5-isopropylhexa-2,5-dienoyl-CoA + H2O <=> 3-Hydroxy-2,6-dimethyl-5-methylene-heptanoyl-CoA (R06411, EC 4.2.1.17). Catalysed by enoyl-CoA hydratase: V1351_04485.
* trans-2-Methyl-5-isopropylhexa-2,5-dienoyl-CoA => 3-Hydroxy-2,6-dimethyl-5-methylene-heptanoyl-CoA. trans-2-Methyl-5-isopropylhexa-2,5-dienoyl-CoA + H2O <=> 3-Hydroxy-2,6-dimethyl-5-methylene-heptanoyl-CoA (R06412, EC 4.2.1.17). Catalysed by enoyl-CoA hydratase: V1351_04485.
